Biotin biosynthesis in Flexistipes sinusarabici DSM 4947

Class: Cofactor biosynthesis. Proteins placed by automatic annotation (unreviewed entries).

Sub-pathway: 7,8-diaminononanoate from 8-amino-7-oxononanoate (SAM route)
Step 1 of 1: adenosylmethionine--8-amino-7-oxononanoate transaminase (EC 2.6.1.62). Genes: bioA (Flexsi_0605, F8E3L0), bioA (Flexsi_0780, F8E4G4)
  (8S)-8-amino-7-oxononanoate + S-adenosyl-L-methionine = S-adenosyl-4-methylsulfanyl-2-oxobutanoate + (7R,8S)-7,8-diammoniononanoate [RHEA:16861]

Sub-pathway: biotin from 7,8-diaminononanoate
Step 1 of 2: dethiobiotin synthase (EC 6.3.3.3). Genes: bioD (Flexsi_0606, F8E3L1), bioD (Flexsi_0781, F8E4G5)
  (7R,8S)-7,8-diammoniononanoate + CO2 + ATP = (4R,5S)-dethiobiotin + ADP + phosphate + 3 H(+) [RHEA:15805]
Step 2 of 2: biotin synthase (EC 2.8.1.6). Genes: bioB (Flexsi_0607, F8E3L2), bioB (Flexsi_0782, F8E4G6)
  (4R,5S)-dethiobiotin + (sulfur carrier)-SH + 2 reduced [2Fe-2S]-[ferredoxin] + 2 S-adenosyl-L-methionine = (sulfur carrier)-H + biotin + 2 5'-deoxyadenosine + 2 L-methionine + 2 oxidized [2Fe-2S]-[ferredoxin] [RHEA:22060]
